Succinyl-CoA degradation in Aspergillus campestris IBT 28561

Class: Ketone metabolism. Proteins placed by automatic annotation (unreviewed entries).

Sub-pathway: acetoacetyl-CoA from succinyl-CoA
Step 1 of 1: 3-oxoacid CoA-transferase (EC 2.8.3.5). Genes: P168DRAFT_304631 (A0A2I1D385), P168DRAFT_266534 (A0A2I1D7E3), P168DRAFT_309150 (A0A2I1DBX8)
  a 3-oxo acid + succinyl-CoA = a 3-oxoacyl-CoA + succinate [RHEA:24564]
